Pathway: Ether lipid metabolism - Pomacea canaliculata (golden apple snail)
KEGG pathway pcan00565
Organism: Pomacea canaliculata (golden apple snail) (Eukaryotes > Animals > other Protostomes > Mollusks)
Derived from the reference map by orthology, which does not show that the pathway is active here.
Class: Metabolism > Lipid metabolism

Reactions
O-1-Alk-1-enyl-2-acyl-sn-glycero-3-phosphoethanolamine => 1-(1-Alkenyl)-sn-glycero-3-phosphoethanolamine. O-1-Alk-1-enyl-2-acyl-sn-glycero-3-phosphoethanolamine + H2O <=> 1-(1-Alkenyl)-sn-glycero-3-phosphoethanolamine + Carboxylate (R07379, EC 3.1.1.4). Catalysed by secretory phospholipase A2: 112573387, 112553300, 112562956, 112567135, 112553393, 112553362; phospholipase B1, membrane-associated: 112570678; cytosolic phospholipase A2: 112575457, 112555279, 112575287; HRAS-like suppressor 3: 112575310, 112575311, 112575619, 112557521, 112575129, 112576212, 112575198, 112574994, 112562227, 112562229, 112576001, 112576320.
1-(1-Alkenyl)-sn-glycero-3-phosphoethanolamine => 1-(1-Alkenyl)-sn-glycerol. 1-(1-Alkenyl)-sn-glycero-3-phosphoethanolamine + H2O <=> 1-(1-Alkenyl)-sn-glycerol + Ethanolamine phosphate (R07380, EC 3.1.4.-). Catalysed by ectonucleotide pyrophosphatase/phosphodiesterase family member 6: 112557813.
1-(1-Alkenyl)-sn-glycero-3-phosphoethanolamine => 1-(1-Alkenyl)-sn-glycero-3-phosphate. 1-(1-Alkenyl)-sn-glycero-3-phosphoethanolamine + H2O <=> 1-(1-Alkenyl)-sn-glycero-3-phosphate + Ethanolamine (R07388, EC 3.1.4.39). Catalysed by lysophospholipase D: 112561835, GDPD1-like.
O-1-Alk-1-enyl-2-acyl-sn-glycero-3-phosphoethanolamine <=> 1-Alkenyl-2-acylglycerol. O-1-Alk-1-enyl-2-acyl-sn-glycero-3-phosphoethanolamine + CMP <=> 1-Alkenyl-2-acylglycerol + CDP-ethanolamine (R07384, EC 2.7.8.1). Catalysed by ethanolaminephosphotransferase: 112573300; choline/ethanolamine phosphotransferase: 112560592.
O-1-Alk-1-enyl-2-acyl-sn-glycero-3-phosphoethanolamine => 2-Acyl-1-(1-alkenyl)-sn-glycero-3-phosphate. O-1-Alk-1-enyl-2-acyl-sn-glycero-3-phosphoethanolamine + H2O <=> 2-Acyl-1-(1-alkenyl)-sn-glycero-3-phosphate + Ethanolamine (R07385, EC 3.1.4.4). Catalysed by phospholipase D1/2: 112566038; phospholipase D3/4: 112570494.
1-Alkyl-2-acetyl-sn-glycerol => 2-Acetyl-1-alkyl-sn-glycero-3-phosphocholine. CDP-choline + 1-Alkyl-2-acetyl-sn-glycerol <=> CMP + 2-Acetyl-1-alkyl-sn-glycero-3-phosphocholine (R04321, EC 2.7.8.2). Catalysed by choline/ethanolamine phosphotransferase: 112560592.
2-Acetyl-1-alkyl-sn-glycero-3-phosphocholine => 1-Organyl-2-lyso-sn-glycero-3-phosphocholine. 2-Acetyl-1-alkyl-sn-glycero-3-phosphocholine + H2O <=> 1-Organyl-2-lyso-sn-glycero-3-phosphocholine + Acetate (R04452, EC 3.1.1.47). Catalysed by platelet-activating factor acetylhydrolase: 112563289; platelet-activating factor acetylhydrolase IB subunit alpha: 112561779; platelet-activating factor acetylhydrolase IB subunit beta/gamma: 112567872, 112568430.
1-Organyl-2-lyso-sn-glycero-3-phosphocholine => 2-Acetyl-1-alkyl-sn-glycero-3-phosphocholine. Acetyl-CoA + 1-Organyl-2-lyso-sn-glycero-3-phosphocholine <=> CoA + 2-Acetyl-1-alkyl-sn-glycero-3-phosphocholine (R03437, EC 2.3.1.67). Catalysed by lysophosphatidylcholine acyltransferase / lyso-PAF acetyltransferase: 112553333.
1-Organyl-2-lyso-sn-glycero-3-phosphocholine => 1-Radyl-2-acyl-sn-glycero-3-phosphocholine. Acyl-CoA + 1-Organyl-2-lyso-sn-glycero-3-phosphocholine <=> CoA + 1-Radyl-2-acyl-sn-glycero-3-phosphocholine (R03438, EC 2.3.1.23). Catalysed by lysophosphatidylcholine acyltransferase / lyso-PAF acetyltransferase: 112553333.
1-Radyl-2-acyl-sn-glycero-3-phosphocholine => 1-Organyl-2-lyso-sn-glycero-3-phosphocholine. 1-Radyl-2-acyl-sn-glycero-3-phosphocholine + H2O <=> 1-Organyl-2-lyso-sn-glycero-3-phosphocholine + Carboxylate (R07387, EC 3.1.1.4). Catalysed by secretory phospholipase A2: 112573387, 112553300, 112562956, 112567135, 112553393, 112553362; phospholipase B1, membrane-associated: 112570678; cytosolic phospholipase A2: 112575457, 112555279, 112575287; HRAS-like suppressor 3: 112575310, 112575311, 112575619, 112557521, 112575129, 112576212, 112575198, 112574994, 112562227, 112562229, 112576001, 112576320.
2-Acyl-1-alkyl-sn-glycero-3-phosphate => 1-Alkyl-2-acylglycerol. 2-Acyl-1-alkyl-sn-glycero-3-phosphate + H2O <=> 1-Alkyl-2-acylglycerol + Orthophosphate (R04162, EC 3.1.3.4). Catalysed by phospholipid phosphatase: 112559219, 112573781, 112574067.
1-Alkyl-2-acylglycerol => 1-Alkyl-2-acylglycerophosphoethanolamine. CDP-ethanolamine + 1-Alkyl-2-acylglycerol <=> CMP + 1-Alkyl-2-acylglycerophosphoethanolamine (R06364, EC 2.7.8.1). Catalysed by ethanolaminephosphotransferase: 112573300; choline/ethanolamine phosphotransferase: 112560592.
1-Alkyl-2-acylglycerophosphoethanolamine => O-1-Alk-1-enyl-2-acyl-sn-glycero-3-phosphoethanolamine. 1-Alkyl-2-acylglycerophosphoethanolamine + 2 Ferrocytochrome b5 + Oxygen + 2 H+ <=> O-1-Alk-1-enyl-2-acyl-sn-glycero-3-phosphoethanolamine + 2 Ferricytochrome b5 + 2 H2O (R04571, EC 1.14.19.77). Catalysed by plasmanylethanolamine desaturase: 112576912.
1-Alkyl-2-acylglycerol => 1-Radyl-2-acyl-sn-glycero-3-phosphocholine. 1-Alkyl-2-acylglycerol + CDP-choline <=> 1-Radyl-2-acyl-sn-glycero-3-phosphocholine + CMP (R07389, EC 2.7.8.2). Catalysed by choline/ethanolamine phosphotransferase: 112560592.
Galactosyl-1-alkyl-2-acylglycerol => Seminolipid. 3'-Phosphoadenylyl sulfate + Galactosyl-1-alkyl-2-acylglycerol <=> Adenosine 3',5'-bisphosphate + Seminolipid (R10805, EC 2.8.2.11). Catalysed by galactosylceramide sulfotransferase: 112560763, 112564529, 112570142, 112570144, 112553987, 112563996.
Acylglycerone phosphate => O-Alkylglycerone phosphate. Acylglycerone phosphate + Long-chain alcohol <=> O-Alkylglycerone phosphate + Long-chain acid anion (R04311, EC 2.5.1.26). Catalysed by alkyldihydroxyacetonephosphate synthase: 112556460.

Other genes on the map
[EC:3.1.4.39]
